# Phosphotransferase system (PTS) - Geobacter sulfurreducens PCA
KEGG pathway gsu02060
Organism: Geobacter sulfurreducens PCA (Prokaryotes > Bacteria > Thermodesulfobacteriota > Geobacter)
Genes are placed on KEGG's reference pathway by orthology. The organism may not use every step.
Class: Environmental Information Processing > Membrane transport

## Interactions and regulation (reference wiring, genes placed by orthology)
* Key: -> activation, -| inhibition, => induced expression, =| repressed expression, --- binding, -+- dissociation, ..> indirect effect, -/- lost interaction, ... state change.
* ptsI -> ptsH (phosphorylation)
* ptsH -> GSU1883 [manXa] (phosphorylation)
* GSU1883 [manXa] is linked to D-Mannose 6-phosphate (relation type not given)
* D-Mannose is linked to GSU1883 [manXa] (relation type not given)
* Nitrogen is linked to GSU0735 [ptsN] (relation type not given)

## Genes
* ptsI (GSU1881): phosphoenolpyruvate--protein phosphotransferase [K08483; EC 2.7.3.9]
* ptsH (GSU1882): phosphocarrier protein HPr [K02784]
* GSU1883: phosphotransferase system, mannose-type, protein IIA [K02793; EC 2.7.1.191]
* ptsP (GSU1165): GAF domain phosphoenolpyruvate--protein phosphotransferase PtsP [K08484; EC 2.7.3.9]
* GSU0735: helix-turn-helix transcriptional regulator, MerR family, PTSIIA domain-containing [K02806; EC 2.7.1.-]
